Glyoxylate and dicarboxylate metabolism - Serinus canaria (common canary)
KEGG pathway scan00630
Organism: Serinus canaria (common canary) (Eukaryotes > Animals > Birds > Passeriformes)
Projected from a reference pathway through KEGG orthologs, so not all of it need apply to this organism.
Class: Metabolism > Carbohydrate metabolism

## Propanoyl-CoA metabolism, propanoyl-CoA => succinyl-CoA (module M00741, complete in this genome)
1) Propanoyl-CoA => (S)-Methylmalonyl-CoA. ATP + Propanoyl-CoA + HCO3- <=> ADP + Orthophosphate + (S)-Methylmalonyl-CoA (R01859, EC 6.4.1.3). Catalysed by propionyl-CoA carboxylase alpha subunit: PCCA (103812620); propionyl-CoA carboxylase beta subunit: PCCB (103815472).
2) (S)-Methylmalonyl-CoA => (R)-Methylmalonyl-CoA. (R)-Methylmalonyl-CoA <=> (S)-Methylmalonyl-CoA (R02765, EC 5.1.99.1). Catalysed by methylmalonyl-CoA/ethylmalonyl-CoA epimerase: MCEE (103815968).
3) (R)-Methylmalonyl-CoA <=> Succinyl-CoA (R00833, EC 5.4.99.2). Catalysed by methylmalonyl-CoA mutase: MMUT (103821161).

## Photorespiration (module M00532, partly present)
1) D-Ribulose 1,5-bisphosphate => 2-Phosphoglycolate + 3-Phospho-D-glycerate. Reaction R03140. No gene is listed for this step.
2) 2-Phosphoglycolate => Glycolate. 2-Phosphoglycolate + H2O <=> Glycolate + Orthophosphate (R01334, EC 3.1.3.18). Catalysed by phosphoglycolate phosphatase: PGP (103817807).
3) Glycolate + Oxygen <=> Glyoxylate + Hydrogen peroxide (R00475, EC 1.1.3.15). Catalysed by (S)-2-hydroxy-acid oxidase: HAO1 (103819234), HAO2 (103827135).
4) Hydrogen peroxide => Oxygen. 2 Hydrogen peroxide <=> Oxygen + 2 H2O (R00009, EC 1.11.1.6). Catalysed by catalase: CAT (103822227).
5) From the product of step 3: Glyoxylate + L-Glutamate => 2-Oxoglutarate + Glycine. Glycine + 2-Oxoglutarate <=> Glyoxylate + L-Glutamate (R00372, EC 2.6.1.44). Catalysed by alanine-glyoxylate transaminase / (R)-3-amino-2-methylpropionate-pyruvate transaminase: AGXT2 (103822879); alanine-glyoxylate transaminase / serine-glyoxylate transaminase / serine-pyruvate transaminase: AGXT (103815681).
  Alternative to step 5: Glyoxylate => Glycine. L-Alanine + Glyoxylate <=> Pyruvate + Glycine (R00369, EC 2.6.1.44). Catalysed by alanine-glyoxylate transaminase / (R)-3-amino-2-methylpropionate-pyruvate transaminase: AGXT2; alanine-glyoxylate transaminase / serine-glyoxylate transaminase / serine-pyruvate transaminase: AGXT.
6) Glycine => L-Serine. 5,10-Methylenetetrahydrofolate + Glycine + H2O <=> Tetrahydrofolate + L-Serine (R00945, EC 2.1.2.1). Catalysed by glycine hydroxymethyltransferase: SHMT1 (103817593).
7) L-Serine + Glyoxylate <=> Hydroxypyruvate + Glycine (R00588, EC 2.6.1.45). Catalysed by alanine-glyoxylate transaminase / serine-glyoxylate transaminase / serine-pyruvate transaminase: AGXT.
8) Hydroxypyruvate => D-Glycerate. Reaction R01388 or R01392. No gene is listed for this step.
9) D-Glycerate => 3-Phospho-D-glycerate. Reaction R01514. No gene is listed for this step.
10) From the product of step 7: Glycine => Ammonia. Glycine + Tetrahydrofolate + NAD+ <=> 5,10-Methylenetetrahydrofolate + Ammonia + CO2 + NADH + H+ (R01221, EC 1.4.1.27). Catalysed by glycine cleavage system P protein (glycine dehydrogenase): GLDC (103823837); dihydrolipoyl dehydrogenase: DLD (103813719); glycine cleavage system T protein (aminomethyltransferase): AMT (103817124); glycine cleavage system H protein: GCSH (103816864).

## Further reactions
  Acetyl-CoA => Acetoacetyl-CoA. 2 Acetyl-CoA <=> CoA + Acetoacetyl-CoA (R00238, EC 2.3.1.9). Catalysed by acetyl-CoA C-acetyltransferase: ACAT2 (103820614), ACAT1 (103827296).
  (2S)-Ethylmalonyl-CoA <=> (2R)-Ethylmalonyl-CoA (R09979, EC 5.1.99.1). Catalysed by methylmalonyl-CoA/ethylmalonyl-CoA epimerase: MCEE.
  Citrate <=> cis-Aconitate. Citrate <=> cis-Aconitate + H2O (R01325, EC 4.2.1.3). Catalysed by aconitate hydratase: ACO2 (103813297), ACO1 (103821209).
  cis-Aconitate <=> Isocitrate. Isocitrate <=> cis-Aconitate + H2O (R01900, EC 4.2.1.3). Catalysed by aconitate hydratase: ACO2, ACO1.
  (S)-Malate <=> Oxaloacetate. (S)-Malate + NAD+ <=> Oxaloacetate + NADH + H+ (R00342, EC 1.1.1.37). Catalysed by malate dehydrogenase: MDH1 (103821392); malate dehydrogenase: MDH2 (103820076).
  L-Glutamate => L-Glutamine. ATP + L-Glutamate + Ammonia <=> ADP + Orthophosphate + L-Glutamine (R00253, EC 6.3.1.2). Catalysed by glutamine synthetase: 103819060, GLUL (103823365).
  Hydroxypyruvate <=> 2-Hydroxy-3-oxopropanoate (R01394, EC 5.3.1.22). Catalysed by hydroxypyruvate isomerase: HYI (103815163).
  D-Glycerate => 2-Phospho-D-glycerate. D-Glycerate + ATP <=> 2-Phospho-D-glycerate + ADP (R08572, EC 2.7.1.165). Catalysed by glycerate 2-kinase: GLYCTK (103824276).
  Acetate => Acetyl-CoA. ATP + Acetate + CoA <=> AMP + Diphosphate + Acetyl-CoA (R00235, EC 6.2.1.1). Catalysed by acetyl-CoA synthetase: ACSS2 (103818596), ACSS1 (103821380), 103826530.
  4-Hydroxy-2-oxoglutarate <=> Pyruvate + Glyoxylate (R00470, EC 4.1.3.16). Catalysed by 4-hydroxy-2-oxoglutarate aldolase: HOGA1 (103813888).
  N-Formylderivatives => Formate. L-Formylkynurenine + H2O <=> Formate + L-Kynurenine (R01959, EC 3.5.1.9). Catalysed by arylformamidase: AFMID (103819924).

## Compounds on the reference map, across all species
Oxygen; CO2; Ammonia; Pyruvate; Acetyl-CoA; L-Glutamate; 2-Oxoglutarate; Hydrogen peroxide; Acetate; Oxaloacetate; Glycine; Succinate; Glyoxylate; L-Aspartate; Formate; L-Glutamine; L-Serine; Succinyl-CoA; Propanoyl-CoA; Glycerone phosphate; Butanoyl-CoA; (S)-Malate; Citrate; Glycolate; Hydroxypyruvate; 3-Phospho-D-glycerate; Oxalate; D-Glycerate; Glycolaldehyde; Isocitrate; Oxalyl-CoA; Acetoacetyl-CoA; cis-Aconitate; meso-Tartaric acid; 2-Phospho-D-glycerate; (S)-Methylmalonyl-CoA; Formyl-CoA; Crotonoyl-CoA; Pentanoyl-CoA; (R,R)-Tartaric acid; Dihydroxyfumarate; 2-Phosphoglycolate; 4-Hydroxy-2-oxoglutarate; 2-Hydroxy-3-oxopropanoate; D-Ribulose 1,5-bisphosphate; (R)-Methylmalonyl-CoA; Ethylene glycol; Mesaconate; 3-Ethylmalate; 3-Oxalomalate; 3-Propylmalate; Formyl phosphate; 2-Hydroxy-3-oxoadipate; 2-Hydroxy-3-oxosuccinate; trans-2,3-Epoxysuccinate; (R)-3-Hydroxybutanoyl-CoA; L-threo-3-Methylaspartate; L-Malyl-CoA; Iminoaspartate; L-erythro-3-Methylmalyl-CoA; 2-Methylfumaryl-CoA; N-Formylderivatives; (2S)-Ethylmalonyl-CoA; (2S)-Methylsuccinyl-CoA; D-erythro-3-Hydroxyaspartate; (2R)-Ethylmalonyl-CoA; D-Ribulose 1-phosphate

## Modules complete in this genome
  Propanoyl-CoA metabolism, propanoyl-CoA => succinyl-CoA (M00741)
  Glycine cleavage system (M00621)

## Related pathways
  Glycolysis / Gluconeogenesis; Citrate cycle (TCA cycle); Pentose phosphate pathway; Ascorbate and aldarate metabolism; Fatty acid degradation; Purine metabolism; Alanine, aspartate and glutamate metabolism; Glycine, serine and threonine metabolism; Cysteine and methionine metabolism; Pyruvate metabolism; Vitamin B6 metabolism; Nitrogen metabolism
